Arrhythmogenic right ventricular cardiomyopathy - Bos taurus (cow)
KEGG pathway bta05412
Organism: Bos taurus (cow) (Eukaryotes > Animals > Mammals > Artiodactyla)
Projected from a reference pathway through KEGG orthologs, so not all of it need apply to this organism.
Class: Human Diseases > Cardiovascular disease

Arrhythmogenic right ventricular cardiomyopathy (ARVC) is an inherited heart muscle disease that may result in arrhythmia, heart failure, and sudden death. The hallmark pathological findings are progressive myocyte loss and fibrofatty replacement, with a predilection for the right ventricle. A number of genetic studies have identified mutations in various components of the cardiac desmosome that have important roles in the pathogenesis of ARVC. Disruption of desmosomal function by defective proteins might lead to death of myocytes under mechanical stress. The myocardial injury may be accompanied by inflammation. Since regeneration of cardiac myocytes is limited, repair by fibrofatty replacement occurs. Several studies have implicated that desmosome dysfunction results in the delocalization and nuclear translocation of plakoglobin. As a result, competition between plakoglobin and beta-catenin will lead to the inhibition of Wnt/beta-catenin signaling, resulting in a shift from a myocyte fate towards an adipocyte fate of cells. The ryanodine receptor plays a crucial part in electromechanical coupling by control of release of calcium from the sarcoplasmic reticulum into the cytosol. Therefore, defects in this receptor could result in an imbalance of calcium homeostasis that might trigger cell death.

Interactions and regulation (reference wiring, genes placed by orthology):
  Key: -> activation, -| inhibition, => induced expression, =| repressed expression, --- binding, -+- dissociation, ..> indirect effect, -/- lost interaction, ... state change.
  LAMA2/LAMA1 --- DAG1
  DAG1 --- DAG1
  SSPN --- the complex of SGCD + SGCG/SGCZ + SGCB + SGCA/SGCE
  the complex of SGCD + SGCG/SGCZ + SGCB + SGCA/SGCE --- DAG1
  DMD --- DAG1
  CAV3 --- NOS1
  NOS1 --- the complex of SNTA1/SNTB1/SNTB2 + DTNA + DMD
  Calcium cation -> RYR2
  CDH2 --- CDH2
  CTNNB1 -> TCF7 group (TCF7, TCF7L1, TCF7L2, LEF1)
  JUP -> TCF7 group
  DSC2 -/- DSC2
  DSG2 -/- DSG2
  DSC2 -/- DSG2
  GJA1 --- GJA1
  DSG2 -/- DSC2

Genes:
  CTNNB1 (539003): catenin beta-1 [K02105]
  TCF7 (782690): transcription factor 7 [K02620]
  TCF7L1 (515303): transcription factor 7-like 1 isoform X1 [K04490]
  TCF7L2 (540481): transcription factor 7-like 2 [K04491]
  LEF1 (535399): lymphoid enhancer-binding factor 1 [K04492]
  CACNA1C (408015): voltage-dependent L-type calcium channel subunit alpha-1C isoform X1 [K04850]
  CACNA1D (408013): voltage-dependent L-type calcium channel subunit alpha-1D [K04851]
  CACNA1F (509779): voltage-dependent L-type calcium channel subunit alpha-1F [K04853]
  CACNA1S (100337204): voltage-dependent L-type calcium channel subunit alpha-1S isoform X1 [K04857]
  CACNA2D1 (282608): voltage-dependent calcium channel subunit alpha-2/delta-1 precursor [K04858]
  CACNA2D2 (785909): voltage-dependent calcium channel subunit alpha-2/delta-2 isoform X1 [K04859]
  CACNA2D3 (519644): voltage-dependent calcium channel subunit alpha-2/delta-3 precursor [K04860]
  CACNA2D4 (784075): voltage-dependent calcium channel subunit alpha-2/delta-4 [K04861]
  CACNB1 (327703): voltage-dependent L-type calcium channel subunit beta-1 [K04862]
  CACNB2 (327667): voltage-dependent L-type calcium channel subunit beta-2 [K04863]
  CACNB3 (282160): voltage-dependent L-type calcium channel subunit beta-3 [K04864]
  CACNB4 (282161): voltage-dependent L-type calcium channel subunit beta-4 [K04865]
  CACNG1 (781184): voltage-dependent calcium channel gamma-1 subunit [K04866]
  CACNG2 (286800): voltage-dependent calcium channel gamma-2 subunit [K04867]
  CACNG3 (538496): voltage-dependent calcium channel gamma-3 subunit [K04868]
  CACNG4 (519331): voltage-dependent calcium channel gamma-4 subunit [K04869]
  CACNG5 (529382): voltage-dependent calcium channel gamma-5 subunit [K04870]
  CACNG6 (521616): voltage-dependent calcium channel gamma-6 subunit [K04871]
  CACNG7 (539969): voltage-dependent calcium channel gamma-7 subunit [K04872]
  CACNG8 (132342877): voltage-dependent calcium channel gamma-8 subunit [K04873]
  CACNG8 (618518): calcium channel, voltage-dependent, gamma subunit 8 [K04873]
  RYR2 (537376): ryanodine receptor 2 isoform X1 [K04962]
  LAMA2 (100138434): laminin subunit alpha-2 [K05637]
  LAMA1 (506387): laminin subunit alpha-1 isoform X1 [K05637]
  CTNNA1 (526848): catenin alpha-1 [K05691]
  CTNNA2 (527492): catenin alpha-2 [K05691]
  CTNNA3 (780777): catenin alpha-3 [K05691]
  ACTB (280979): actin, cytoplasmic 1 [K05692]
  ACTG1 (404122): actin, cytoplasmic 2 [K05692]
  ITGB1 (281876): integrin beta-1 precursor [K05719]
  SLC8A1 (337925): sodium/calcium exchanger 1 precursor [K05849]
  SLC8A2 (535881): sodium/calcium exchanger 2 isoform X1 [K05849]
  SLC8A3 (540307): sodium/calcium exchanger 3 precursor [K05849]
  ATP2A3 (512313): sarcoplasmic/endoplasmic reticulum calcium ATPase 3 [K05853; EC 7.2.2.10]
  ATP2A1 (518117): sarcoplasmic/endoplasmic reticulum calcium ATPase 1 [K05853; EC 7.2.2.10]
  ATP2A2 (540568): sarcoplasmic/endoplasmic reticulum calcium ATPase 2 [K05853; EC 7.2.2.10]
  DAG1 (281439): dystroglycan 1 precursor [K06265]
  ITGA2B (515011): integrin alpha-IIb [K06476]
  ITGA1 (535951): integrin alpha-1 isoform X1 [K06480]
  ITGA2 (281872): integrin alpha-2 precursor [K06481]
  ITGA3 (508490): integrin alpha-3 precursor [K06482]
  ITGA4 (282882): integrin alpha-4 precursor [K06483]
  ITGA5 (281873): integrin alpha-5 [K06484]
  ITGA6 (535043): integrin alpha-6 precursor [K06485]
  ITGAV (281875): integrin alpha-V precursor [K06487]
  ITGB3 (282642): integrin beta-3 precursor [K06493]
  ITGB4 (506995): integrin beta-4 precursor [K06525]
  ITGA7 (506953): integrin alpha-7 [K06583]
  ITGA8 (511976): integrin alpha-8 [K06584]
  ITGA9 (532127): integrin alpha-9 precursor [K06585]
  ITGA10 (506526): integrin alpha-10 precursor [K06586]
  ITGA11 (523755): integrin alpha-11 isoform X1 [K06587]
  ITGB5 (282564): integrin beta-5 precursor [K06588]
  ITGB6 (282644): integrin beta-6 precursor [K06589]
  ITGB7 (514031): integrin beta-7 precursor [K06590]
  ITGB8 (536286): integrin beta-8 precursor [K06591]
  CDH2 (281062): cadherin 2, type 1, N-cadherin (neuronal) [K06736]
  GJA1 (281193): gap junction alpha-1 protein [K07372]
  DSG2 (508151): desmoglein-2 precursor [K07597]
  DSC2 (281128): desmocollin-2 precursor [K07601]
  DES (280765): desmin [K07610]
  JUP (445543): junction plakoglobin [K10056]
  DMD (537655): dystrophin isoform X11 [K10366]
  DSP (514360): desmoplakin [K10381]
  SGCD (517059): delta-sarcoglycan [K12563]
  SGCG (506155): gamma-sarcoglycan [K12564]
  SGCA (541308): alpha-sarcoglycan precursor [K12565]
  SGCB (535372): beta-sarcoglycan [K12566]
  EMD (399681): emerin [K12569]
  LMNA (404144): lamin [K12641]
  PKP2 (537784): plakophilin 2 [K12642]
  CAV3 (615310): caveolin-3 [K12959]
  NOS1 (536132): nitric oxide synthase 1 isoform X1 [K13240; EC 1.14.13.39]
  ACTN2 (536607): alpha-actinin-2 [K21073]
  ACTN3 (539375): alpha-actinin-3 [K21073]
  SSPN (613989): sarcospan [K22194]
  SNTA1 (527488): alpha-1-syntrophin [K24063]
  SNTB1 (617927): beta-1-syntrophin [K24064]
  SNTB2 (786534): beta-2-syntrophin [K24064]
  DTNA (541153): dystrobrevin alpha [K26998]
  SGCE (407209): epsilon-sarcoglycan [K27061]
  SGCZ (132344024): zeta-sarcoglycan [K27062]
